# Amino acid metabolism > degradation > branched-chain amino acid > branched-chain alpha-keto acid dehydrogenase complex > dihydrolipoamide dehydrogenase component E3

Organism: Arabidopsis thaliana
Source: MapMan bin assignment (PLAZA 5.0)

Genes assigned to this bin (2):
- mtLPD1 (mitochondrial lipoamide dehydrogenase 1)
- mtLPD2 (lipoamide dehydrogenase 2)

Identifier: 4.2.7.2.3
Parent bin: Amino acid metabolism > degradation > branched-chain amino acid > branched-chain alpha-keto acid dehydrogenase complex
